A KEGG organism pathway
Organism: Spirosoma endbachense (Prokaryotes > Bacteria > Bacteroidota > Spirosoma)
Derived from the reference map by orthology, which does not show that the pathway is active here.

[Reactions]
* Homogentisate => 4-Maleylacetoacetate. Homogentisate + Oxygen <=> 4-Maleylacetoacetate (R02519, EC 1.13.11.5). Catalysed by homogentisate 1,2-dioxygenase: GJR95_08985.
* 4-Fumarylacetoacetate => Fumarate + Acetoacetate. Acetoacetate + Fumarate <=> 4-Fumarylacetoacetate + H2O (R01364, EC 3.7.1.2). Catalysed by fumarylacetoacetase: fahA (GJR95_09005).
* Acrylamide => Acrylic acid. Acrylic acid + Ammonia <=> Acrylamide + H2O (R05551, EC 3.5.1.4). Catalysed by amidase: GJR95_09590, GJR95_39630, GJR95_40555.
* 3-Vinylcatechol => 2-Hydroxy-6-oxoocta-2,4,7-trienoate. 3-Vinylcatechol + Oxygen <=> 2-Hydroxy-6-oxoocta-2,4,7-trienoate (R05404, EC 1.13.11.2). Catalysed by catechol 2,3-dioxygenase: GJR95_25835.
* 2-Phenylacetamide => Phenylacetic acid. 2-Phenylacetamide + H2O <=> Phenylacetic acid + Ammonia (R02540, EC 3.5.1.4). Catalysed by amidase: GJR95_09590, GJR95_39630, GJR95_40555.
* Phenylacetonitrile => Phenylacetic acid. Phenylacetonitrile + 2 H2O <=> Phenylacetic acid + Ammonia (R07855, EC 3.5.5.1). Catalysed by nitrilase: GJR95_23500, GJR95_33280.

The pathway described above: Styrene degradation - Spirosoma endbachense
KEGG pathway senf00643
Class: Metabolism > Xenobiotics biodegradation and metabolism
